NAD(+) biosynthesis in Rhodopirellula europaea 6C

Class: Cofactor biosynthesis. Proteins placed by automatic annotation (unreviewed entries).

Sub-pathway: deamido-NAD(+) from nicotinate D-ribonucleotide
Step 1 of 1: nicotinate-nucleotide adenylyltransferase (EC 2.7.7.18). Genes: nadD (RE6C_05922, M2ATM7)
  nicotinate beta-D-ribonucleotide + ATP + H(+) = deamido-NAD(+) + diphosphate [RHEA:22860]

Sub-pathway: NAD(+) from deamido-NAD(+) (L-Gln route)
Step 1 of 1: NAD(+) synthase (glutamine-hydrolyzing) (EC 6.3.5.1). Genes: nadE (RE6C_05316, M2AVB7)
  deamido-NAD(+) + L-glutamine + ATP + H2O = L-glutamate + AMP + diphosphate + NAD(+) + H(+) [RHEA:24384]

Sub-pathway: iminoaspartate from L-aspartate (oxidase route)
Step 1 of 1: L-aspartate oxidase (EC 1.4.3.16). Genes: RE6C_04595 (M2AYZ9)
  L-aspartate + O2 = iminosuccinate + H2O2 [RHEA:25876]

Sub-pathway: quinolinate from iminoaspartate
Step 1 of 1: quinolinate synthase (EC 2.5.1.72). Genes: nadA (RE6C_04746, M2AWE6)
  iminosuccinate + dihydroxyacetone phosphate = quinolinate + phosphate + 2 H2O + H(+) [RHEA:25888]

Not placed at a step:
Other members. Genes: RE6C_00764 (M2AN23)
